Pathway: Xylene degradation - Mycolicibacterium goodii
KEGG pathway mgo00622
Organism: Mycolicibacterium goodii (Prokaryotes > Bacteria > Actinomycetota > Mycolicibacterium)
Projected from a reference pathway through KEGG orthologs, so not all of it need apply to this organism.
Class: Metabolism > Xenobiotics biodegradation and metabolism

[Reactions]
* p-Tolualdehyde => Toluate. p-Tolualdehyde + NADP+ + H2O <=> Toluate + NADPH + H+ (R05289, EC 1.2.1.28). Catalysed by benzaldehyde dehydrogenase (NAD): AFA91_06285.
* 2-Methylbenzaldehyde => o-Toluate. 2-Methylbenzaldehyde + NADP+ + H2O <=> o-Toluate + NADPH + H+ (R05663, EC 1.2.1.28). Catalysed by benzaldehyde dehydrogenase (NAD): AFA91_06285.
* 3-Methylbenzaldehyde => m-Methylbenzoate. 3-Methylbenzaldehyde + NADP+ + H2O <=> m-Methylbenzoate + NADPH + H+ (R05664, EC 1.2.1.28). Catalysed by benzaldehyde dehydrogenase (NAD): AFA91_06285.
* 2-Hydroxy-2,4-pentadienoate => 4-Hydroxy-2-oxopentanoate. 2-Hydroxy-2,4-pentadienoate + H2O <=> 4-Hydroxy-2-oxopentanoate (R02601, EC 4.2.1.80). Catalysed by 2-keto-4-pentenoate hydratase: AFA91_00045, AFA91_11070, AFA91_18395.
* 4-Hydroxy-2-oxopentanoate => Pyruvate + Acetaldehyde. Acetaldehyde + Pyruvate <=> 4-Hydroxy-2-oxopentanoate (R00750, EC 4.1.3.39). Catalysed by 4-hydroxy 2-oxovalerate aldolase: AFA91_00035, AFA91_00925, AFA91_11080, AFA91_19720.
* Acetaldehyde <=> Acetyl-CoA. Acetaldehyde + CoA + NAD+ <=> Acetyl-CoA + NADH + H+ (R00228, EC 1.2.1.10). Catalysed by acetaldehyde dehydrogenase: AFA91_00040, AFA91_00930, AFA91_08735, AFA91_11075, AFA91_19715.
* 2-Hydroxy-5-methyl-cis,cis-muconic semialdehyde => 2-Hydroxy-5-methyl-cis,cis-muconate. 2-Hydroxy-5-methyl-cis,cis-muconic semialdehyde + NAD+ + H2O <=> 2-Hydroxy-5-methyl-cis,cis-muconate + NADH + H+ (R05353, EC 1.2.1.85). Catalysed by aminomuconate-semialdehyde/2-hydroxymuconate-6-semialdehyde dehydrogenase: AFA91_00050.
* 2-Oxo-5-methyl-cis-muconate => 2-Hydroxy-cis-hex-2,4-dienoate. 2-Oxo-5-methyl-cis-muconate <=> 2-Hydroxy-cis-hex-2,4-dienoate + CO2 (R05374, EC 4.1.1.77). Catalysed by 2-oxo-3-hexenedioate decarboxylase: AFA91_00030.
